NAD(+) biosynthesis in Actinacidiphila rubida

Class: Cofactor biosynthesis. Proteins placed by automatic annotation (unreviewed entries).

Sub-pathway: iminoaspartate from L-aspartate (oxidase route)
Step 1 of 1: L-aspartate oxidase (EC 1.4.3.16). Genes: SAMN05216267_104241 (A0A1H8SHL7)
  L-aspartate + O2 = iminosuccinate + H2O2 [RHEA:25876]

Sub-pathway: nicotinate D-ribonucleotide from nicotinate
Step 1 of 1: nicotinate phosphoribosyltransferase (EC 6.3.4.21). Genes: SAMN05216267_100780 (A0A1H8HWT0)
  5-phospho-alpha-D-ribose 1-diphosphate + nicotinate + ATP + H2O = nicotinate beta-D-ribonucleotide + ADP + phosphate + diphosphate [RHEA:36163]

Sub-pathway: quinolinate from L-kynurenine
Step 2 of 3: kynureninase (EC 3.7.1.3). Genes: kynU (SAMN05216267_102651, A0A1H8PN70)
  L-kynurenine + H2O = anthranilate + L-alanine + H(+) [RHEA:16813]
  3-hydroxy-L-kynurenine + H2O = 3-hydroxyanthranilate + L-alanine + H(+) [RHEA:25143]

Sub-pathway: quinolinate from iminoaspartate
Step 1 of 1: quinolinate synthase (EC 2.5.1.72). Genes: nadA (SAMN05216267_1008216, A0A1H8IQL2)
  iminosuccinate + dihydroxyacetone phosphate = quinolinate + phosphate + 2 H2O + H(+) [RHEA:25888]

Sub-pathway: nicotinate D-ribonucleotide from quinolinate
Step 1 of 1: nicotinate-nucleotide diphosphorylase (carboxylating) (EC 2.4.2.19). Genes: SAMN05216267_104240 (A0A1H8SH21)
  nicotinate beta-D-ribonucleotide + CO2 + diphosphate = quinolinate + 5-phospho-alpha-D-ribose 1-diphosphate + 2 H(+) [RHEA:12733]

Sub-pathway: deamido-NAD(+) from nicotinate D-ribonucleotide
Step 1 of 1: nicotinate-nucleotide adenylyltransferase (EC 2.7.7.18). Genes: nadD (SAMN05216267_100399, A0A1H8F3C1)
  nicotinate beta-D-ribonucleotide + ATP + H(+) = deamido-NAD(+) + diphosphate [RHEA:22860]

Sub-pathway: NAD(+) from deamido-NAD(+) (L-Gln route)
Step 1 of 1: NAD(+) synthase (glutamine-hydrolyzing) (EC 6.3.5.1). Genes: nadE (SAMN05216267_102157, A0A1H8N7I5)
  deamido-NAD(+) + L-glutamine + ATP + H2O = L-glutamate + AMP + diphosphate + NAD(+) + H(+) [RHEA:24384]
